Organism: Zea mays
Source: MapMan bin assignment (MapMan store resource 537)

Endoribonuclease (2):
LOC103643177, Zm00001d031872

Exoribonuclease (4):
- LOC103626744 (uncharacterized LOC103626744)
- Zm00001d051455
- LOC103642854 (uncharacterized LOC103642854)
- LOC103654858 (ribonuclease J)

Endoribonuclease (2):
LOC103632122, LOC100193292

Phosphorolytic exoribonuclease (4):
- LOC103643360 (probable polyribonucleotide nucleotidyltransferase 1, chloroplastic)
- Zm00001d014483
- LOC103631988 (probable polyribonucleotide nucleotidyltransferase 1, chloroplastic)
- LOC100279772 (uncharacterized LOC100279772)

Endoribonuclease (2):
LOC103654637, LOC100273919

MapMan bin: RNA processing > organelle machinery > RNA homeostasis > ribonuclease activities
Identifier: 16.6.3.1
Parent bin: RNA processing > organelle machinery > RNA homeostasis
Child terms with annotated genes: RNA processing > organelle machinery > RNA homeostasis > ribonuclease activities > endoribonuclease (RNase E) (2); RNA processing > organelle machinery > RNA homeostasis > ribonuclease activities > exoribonuclease (RNase J) (4); RNA processing > organelle machinery > RNA homeostasis > ribonuclease activities > endoribonuclease (CSP41) (2); RNA processing > organelle machinery > RNA homeostasis > ribonuclease activities > phosphorolytic exoribonuclease (PNP) (4); RNA processing > organelle machinery > RNA homeostasis > ribonuclease activities > endoribonuclease (MNU) (2)
